Streptococcus thermophilus CBC-S77: enzymatic reactions outside pathways, EC 5.3

Source: Streptococcus_thermophilus_CBC_S77_PGDB

Reactions:
- (2Z,4E)-2-hydroxyhexa-2,4-dienedioate <=> (3E)-2-oxohex-3-enedioate (EC 5.3.2.6; RXN-8529)
   enzyme: 2-hydroxymuconate tautomerase, encoded by xylH (NDNNOAAD_01766)
- (2Z,4Z)-2-chloro-5-hydroxyhexa-2,4-dienedioate <=> (3E)-2-chloro-5-oxohex-3-enedioate (EC 5.3.2.6; RXN-10245)
   enzyme: 2-hydroxymuconate tautomerase, encoded by xylH (NDNNOAAD_01766)
- (2Z)-2-hydroxypenta-2,4-dienoate <=> (3E)-2-oxopent-3-enoate (EC 5.3.2.6; RXN-13459; spontaneous)
   enzyme: 2-hydroxymuconate tautomerase, encoded by xylH (NDNNOAAD_01766)
- D-ribose 5-phosphate <=> D-ribulose 5-phosphate (EC 5.3.1.6; RIB5PISOM-RXN)
   enzyme: Ribose-5-phosphate isomerase A, encoded by rpiA (NDNNOAAD_01441)
- a trans-delta2-cis-delta15-C34:2-[acp] <=> a cis,cis-delta3,15-C34:2-[acp] (EC 5.3.3.14; RXN1G-674)
   enzyme: Trans-2-decenoyl-[acyl-carrier-protein] isomerase, encoded by fabM (NDNNOAAD_01155)
- a trans-delta2-cis-delta21-C40:2-[acp] <=> a cis,cis-delta3,21-C40:2-[acp] (EC 5.3.3.14; RXN1G-53)
   enzyme: Trans-2-decenoyl-[acyl-carrier-protein] isomerase, encoded by fabM (NDNNOAAD_01155)
- a (2E)-docos-2-enoyl-[acp] => a (3Z)-docos-3-enoyl-[acp] (EC 5.3.3.14; RXN1G-30)
   enzyme: Trans-2-decenoyl-[acyl-carrier-protein] isomerase, encoded by fabM (NDNNOAAD_01155)
